# Teichoic acid biosynthesis - Rhodococcus koreensis
KEGG pathway rko00552
Organism: Rhodococcus koreensis (Prokaryotes > Bacteria > Actinomycetota > Rhodococcus)
Genes are placed on KEGG's reference pathway by orthology. The organism may not use every step.
Class: Metabolism > Glycan biosynthesis and metabolism

## Reactions
- di-trans,poly-cis-Undecaprenyl diphosphate => di-trans,poly-cis-Undecaprenyl phosphate. di-trans,poly-cis-Undecaprenyl diphosphate + H2O <=> di-trans,poly-cis-Undecaprenyl phosphate + Orthophosphate (R05627, EC 3.6.1.27). Catalysed by undecaprenyl-diphosphatase: JWS14_04610, JWS14_39335.
- UDP-N-acetyl-D-glucosamine + di-trans,poly-cis-Undecaprenyl phosphate => N-Acetyl-alpha-D-glucosaminyl-diphospho-ditrans,octacis-undecaprenol. UDP-N-acetyl-D-glucosamine + di-trans,poly-cis-Undecaprenyl phosphate <=> N-Acetyl-alpha-D-glucosaminyl-diphospho-ditrans,octacis-undecaprenol + UMP (R12859, EC 2.7.8.33). Catalysed by UDP-GlcNAc:undecaprenyl-phosphate/decaprenyl-phosphate GlcNAc-1-phosphate transferase: JWS14_07625.
